Peptidyl-diphthamide biosynthesis in Halorubrum aidingense JCM 13560

Class: Protein modification. Proteins placed by automatic annotation (unreviewed entries).

Member: diphthine synthase (EC 2.1.1.98). Genes: dphB (C461_02806, M0PI09)
  2-[(3S)-amino-3-carboxypropyl]-L-histidyl-[translation elongation factor 2] + 3 S-adenosyl-L-methionine = diphthine-[translation elongation factor 2] + 3 S-adenosyl-L-homocysteine + 3 H(+) [RHEA:36415]
Member: 2-(3-amino-3-carboxypropyl)histidine synthase (EC 2.5.1.108). Genes: C461_03967 (M0PGN8)
  L-histidyl-[translation elongation factor 2] + S-adenosyl-L-methionine = 2-[(3S)-amino-3-carboxypropyl]-L-histidyl-[translation elongation factor 2] + S-methyl-5'-thioadenosine + H(+) [RHEA:36783]
